MapMan bin: Nutrient uptake > metal homeostasis > iron > regulation > bHLH-IVa-class iron homeostasis regulator
Species: Marchantia polymorpha
Database: MapMan bin assignment (PLAZA 5.0)
Identifier: 25.4.2.1.7
Parent bin: Nutrient uptake > metal homeostasis > iron > regulation

Genes assigned to this bin (2):
- Mapoly0034s0053
- Mapoly0100s0033
